1-deoxy-D-xylulose 5-phosphate biosynthesis in Rhodococcus coprophilus

Class: Metabolic intermediate biosynthesis. Proteins placed by automatic annotation (unreviewed entries).

Sub-pathway: 1-deoxy-D-xylulose 5-phosphate from D-glyceraldehyde 3-phosphate and pyruvate
Step 1 of 1: 1-deoxy-D-xylulose-5-phosphate synthase (EC 2.2.1.7). Genes: dxs (NCTC10994_00780, A0A2X4WQ61)
  D-glyceraldehyde 3-phosphate + pyruvate + H(+) = 1-deoxy-D-xylulose 5-phosphate + CO2 [RHEA:12605]
